Organism: Pedobacter kyonggii. Proteins placed by automatic annotation (unreviewed entries).

Sub-pathway: L-homocysteine from S-adenosyl-L-homocysteine
Step 1 of 1: adenosylhomocysteinase (EC 3.13.2.1). Genes: ahcY (EYS08_25365, A0A4Q9H314)
  S-adenosyl-L-homocysteine + H2O = L-homocysteine + adenosine [RHEA:21708]

Pathway: L-homocysteine biosynthesis (amino-acid biosynthesis) in Pedobacter kyonggii.
